Nitrotoluene degradation - Francisella tularensis subsp. novicida U112
KEGG pathway ftx00633
Organism: Francisella tularensis subsp. novicida U112 (Prokaryotes > Bacteria > other Gammaproteobacteria > Francisella)
Genes are placed on KEGG's reference pathway by orthology. The organism may not use every step.
Class: Metabolism > Xenobiotics biodegradation and metabolism

Reactions:
  Trinitrotoluene => 4-Hydroxylamino-2,6-dinitrotoluene. Trinitrotoluene + 2 NADPH + 2 H+ <=> 4-Hydroxylamino-2,6-dinitrotoluene + 2 NADP+ + H2O (R08014, EC 1.-.-.-). Catalysed by nitroreductase / dihydropteridine reductase: AW25_1826.
  Trinitrotoluene => 4-Hydroxylamino-2,6-dinitrotoluene. Trinitrotoluene + 2 NADH + 2 H+ <=> 4-Hydroxylamino-2,6-dinitrotoluene + 2 NAD+ + H2O (R08017, EC 1.-.-.-). Catalysed by nitroreductase / dihydropteridine reductase: AW25_1826.
  Trinitrotoluene => 2-Hydroxylamino-4,6-dinitrotoluene. Trinitrotoluene + 2 NADH + 2 H+ <=> 2-Hydroxylamino-4,6-dinitrotoluene + 2 NAD+ + H2O (R08042, EC 1.-.-.-). Catalysed by nitroreductase / dihydropteridine reductase: AW25_1826.
